(S)-3-hydroxy-3-methylglutaryl-CoA degradation in Burkholderia pseudomallei 1026b

Class: Metabolic intermediate metabolism. Proteins placed by automatic annotation (unreviewed entries).

Sub-pathway: acetoacetate from (S)-3-hydroxy-3-methylglutaryl-CoA
Step 1 of 1: hydroxymethylglutaryl-CoA lyase (EC 4.1.3.4). Genes: BP1026B_I3173 (A0A0H3HP14)
  (3S)-3-hydroxy-3-methylglutaryl-CoA = acetoacetate + acetyl-CoA [RHEA:24404]
